# F775_22620 targets

Organism: Aegilops tauschii
Source: PlantRegMap
Method: promoter scan with the factor's binding motif, no further support

Genes with the motif in their promoter (540):
EPlATAG00000000001 EPlATAG00000000038 EPlATAG00000000042 EPlATAG00000000055 EPlATAG00000000061 EPlATAG00000000079 EPlATAG00000000124 EPlATAG00000000140 EPlATAG00000000141 EPlATAG00000000149 EPlATAG00000000157 EPlATAG00000000283 EPlATAG00000000352 EPlATAG00000000386 EPlATAG00000000390 EPlATAG00000000397 EPlATAG00000000408 EPlATAG00000000462 EPlATAG00000000467 EPlATAG00000000514 EPlATAG00000000536 EPlATAG00000000609 EPlATAG00000000620 EPlATAG00000000836 EPlATAG00000000841
EPlATAG00000000850 EPlATAG00000000872 EPlATAG00000000887 EPlATAG00000000952 EPlATAG00000000984 EPlATAG00000001113 EPlATAG00000001129 EPlATAG00000001158 EPlATAG00000001264 EPlATAG00000001265 EPlATAG00000001279 EPlATAG00000001309 EPlATAG00000001462 EPlATAG00000001574 EPlATAG00000001585 EPlATAG00000001637 EPlATAG00000001736 EPlATAG00000001807 EPlATAG00000001828 EPlATAG00000001891 EPlATAG00000001892 EPlATAG00000001902 EPlATAG00000001944 EPlATAG00000001970 EPlATAG00000001985
EPlATAG00000002181 EPlATAG00000002191 EPlATAG00000002194 EPlATAG00000002214 EPlATAG00000002218 EPlATAG00000002260 EPlATAG00000002309 EPlATAG00000002379 EPlATAG00000002388 EPlATAG00000002445 EPlATAG00000002523 EPlATAG00000002614 EPlATAG00000002625 EPlATAG00000002788 EPlATAG00000002833 EPlATAG00000002900 EPlATAG00000002920 EPlATAG00000002933 EPlATAG00000002947 EPlATAG00000002972 EPlATAG00000003044 EPlATAG00000003097 EPlATAG00000003101 EPlATAG00000010005 EPlATAG00000010020
EPlATAG00000010048 EPlATAG00000010075 EPlATAG00000010105 EPlATAG00000010114 F775_00030 F775_00130 F775_00430 F775_00491 F775_00527 F775_00528 F775_00560 F775_00569 F775_00689 F775_00736 F775_00813 F775_00837 F775_00867 F775_01038 F775_01160 F775_01191 F775_01553 F775_01598 F775_01600 F775_01673 F775_01682
F775_01704 F775_01841 F775_01942 F775_01999 F775_02021 F775_02138 F775_02200 F775_02215 F775_02386 F775_02395 F775_02409 F775_02465 F775_02505 F775_02532 F775_02628 F775_02655 F775_02682 F775_02735 F775_02963 F775_03135 F775_03245 F775_03335 F775_03595 F775_03685 F775_03809
F775_03826 F775_03864 F775_03966 F775_03972 F775_03998 F775_04196 F775_04233 F775_04240 F775_04373 F775_04600 F775_04705 F775_04781 F775_04875 F775_04889 F775_04917 F775_05014 F775_05152 F775_05187 F775_05232 F775_05257 F775_05454 F775_05484 F775_05584 F775_05873 F775_05895
F775_06045 F775_06408 F775_06419 F775_06460 F775_06731 F775_06768 F775_06803 F775_06811 F775_06846 F775_06953 F775_07080 F775_07135 F775_07145 F775_07196 F775_07233 F775_07313 F775_07331 F775_07340 F775_07351 F775_07443 F775_07615 F775_07632 F775_07637 F775_07701 F775_07707
F775_07804 F775_07921 F775_07925 F775_07977 F775_08182 F775_08242 F775_08306 F775_08346 F775_08391 F775_08512 F775_08592 F775_08648 F775_08737 F775_08748 F775_08806 F775_08822 F775_09072 F775_09235 F775_09246 F775_09432 F775_09443 F775_09520 F775_09555 F775_09734 F775_09839
F775_09881 F775_09958 F775_10118 F775_10126 F775_10157 F775_10200 F775_10249 F775_10256 F775_10331 F775_10369 F775_10389 F775_10424 F775_10543 F775_10759 F775_10828 F775_10895 F775_10946 F775_10958 F775_11006 F775_11068 F775_11093 F775_11219 F775_11394 F775_11422 F775_11503
F775_11536 F775_11574 F775_11593 F775_11656 F775_11741 F775_11819 F775_11881 F775_12267 F775_12436 F775_12475 F775_12591 F775_12760 F775_12838 F775_12850 F775_12871 F775_13060 F775_13333 F775_13400 F775_13725 F775_13745 F775_13781 F775_13852 F775_13860 F775_13863 F775_13889
F775_13971 F775_14173 F775_14190 F775_14279 F775_14337 F775_14391 F775_14401 F775_14487 F775_14747 F775_14752 F775_14760 F775_14831 F775_15036 F775_15072 F775_15073 F775_15141 F775_15241 F775_15246 F775_15282 F775_15306 F775_15307 F775_15452 F775_15458 F775_15544 F775_15581
F775_15591 F775_15603 F775_15895 F775_16051 F775_16057 F775_16065 F775_16187 F775_16319 F775_16399 F775_16454 F775_16495 F775_16506 F775_16602 F775_16669 F775_16685 F775_16847 F775_17121 F775_17257 F775_17364 F775_17368 F775_17389 F775_17542 F775_17665 F775_17703 F775_17717
F775_17760 F775_17798 F775_17806 F775_17945 F775_18017 F775_18019 F775_18149 F775_18266 F775_18279 F775_18388 F775_18423 F775_18453 F775_18577 F775_18681 F775_18682 F775_18694 F775_18704 F775_18749 F775_18877 F775_18966 F775_19169 F775_19236 F775_19262 F775_19345 F775_19487
F775_19618 F775_19886 F775_20006 F775_20024 F775_20311 F775_20414 F775_20416 F775_20593 F775_20643 F775_20865 F775_20892 F775_21043 F775_21086 F775_21089 F775_21093 F775_21276 F775_21396 F775_21452 F775_21478 F775_21581 F775_21604 F775_21693 F775_21741 F775_21789 F775_21865
F775_21882 F775_21907 F775_21948 F775_21985 F775_22087 F775_22114 F775_22129 F775_22151 F775_22404 F775_22426 F775_22523 F775_22568 F775_22602 F775_22615 F775_22815 F775_22828 F775_22919 F775_23078 F775_23095 F775_23116 F775_23207 F775_23347 F775_23685 F775_23987 F775_23994
F775_24022 F775_24085 F775_24200 F775_24235 F775_24244 F775_24284 F775_24314 F775_24326 F775_24368 F775_24392 F775_24441 F775_24659 F775_24720 F775_24728 F775_24734 F775_24799 F775_24904 F775_24962 F775_24970 F775_25007 F775_25023 F775_25107 F775_25330 F775_25359 F775_25391
F775_25397 F775_25411 F775_25442 F775_25483 F775_25513 F775_25517 F775_25585 F775_25694 F775_25723 F775_25737 F775_25848 F775_25889 F775_26057 F775_26148 F775_26156 F775_26177 F775_26255 F775_26456 F775_26632 F775_26637 F775_26654 F775_26834 F775_26943 F775_26945 F775_26956
F775_27008 F775_27044 F775_27062 F775_27125 F775_27140 F775_27198 F775_27291 F775_27427 F775_27538 F775_27613 F775_27779 F775_27791 F775_27804 F775_27895 F775_27933 F775_27983 F775_28000 F775_28051 F775_28098 F775_28187 F775_28294 F775_28300 F775_28405 F775_28463 F775_28678
F775_28869 F775_28877 F775_28973 F775_29040 F775_29107 F775_29251 F775_29339 F775_29551 F775_29595 F775_29615 F775_29728 F775_29804 F775_29847 F775_29874 F775_30068 F775_30069 F775_30115 F775_30136 F775_30406 F775_30557 F775_30567 F775_30590 F775_30618 F775_30743 F775_30883
F775_30905 F775_31156 F775_31206 F775_31277 F775_31328 F775_31396 F775_31413 F775_31455 F775_31589 F775_31665 F775_31703 F775_31740 F775_32134 F775_32202 F775_32278 F775_32295 F775_32341 F775_32342 F775_32562 F775_32612 F775_32653 F775_32683 F775_32721 F775_32744 F775_32768
F775_32858 F775_32861 F775_32907 F775_32917 F775_33005 F775_33101 F775_33220 F775_33305 F775_42343 F775_42397 F775_42401 F775_42455 F775_42466 F775_42478 F775_42531 F775_42646 F775_42988 F775_43027 F775_43180 F775_43215 F775_43247 F775_43249 F775_43304 F775_43370 F775_43443
F775_43512 F775_43523 F775_43617 F775_43642 F775_43694 F775_43711 F775_43964 F775_44050 F775_44096 F775_52105 F775_52294 F775_52302 F775_52412 F775_52452 F775_52526
